A KEGG organism pathway
Organism: Pseudomonas inefficax (Prokaryotes > Bacteria > other Gammaproteobacteria > Pseudomonas)
Genes are placed on KEGG's reference pathway by orthology. The organism may not use every step.
Only part of this genome's gene assignments is listed here.

Reaction sequence 1 (genes listed for only part of it)
Step 1: Acetyl-CoA + Oxaloacetate <=> Citrate. Citrate + CoA <=> Acetyl-CoA + H2O + Oxaloacetate (R00351, EC 2.3.3.1, 2.3.3.5). Catalysed by citrate synthase: gltA (RIN61_03065); 2-methylcitrate synthase: prpC (RIN61_20935).
Step 2: Citrate <=> cis-Aconitate. Citrate <=> cis-Aconitate + H2O (R01325, EC 4.2.1.3). Catalysed by aconitate hydratase 2 / 2-methylisocitrate dehydratase: acnB (RIN61_20955); aconitate hydratase A / 2-methylisocitrate dehydratase: acnA (RIN61_19720).
Step 3: cis-Aconitate <=> Isocitrate. Isocitrate <=> cis-Aconitate + H2O (R01900, EC 4.2.1.3). Catalysed by aconitate hydratase 2 / 2-methylisocitrate dehydratase: acnB; aconitate hydratase A / 2-methylisocitrate dehydratase: acnA.
Step 4: Isocitrate => Glyoxylate. Isocitrate <=> Succinate + Glyoxylate (R00479, EC 4.1.3.1). Catalysed by isocitrate/methylisocitrate lyase: aceA (RIN61_02685).
Step 5: Acetyl-CoA + Glyoxylate <=> (S)-Malate. (S)-Malate + CoA <=> Acetyl-CoA + H2O + Glyoxylate (R00472, EC 2.3.3.9). Catalysed by malate synthase: RIN61_13610.
Step 6: (S)-Malate <=> Oxaloacetate. Reaction R00342.

Further reactions
- Acetyl-CoA => Acetoacetyl-CoA. 2 Acetyl-CoA <=> CoA + Acetoacetyl-CoA (R00238, EC 2.3.1.9). Catalysed by acetyl-CoA C-acetyltransferase: RIN61_01330, RIN61_07435, RIN61_14825, RIN61_20465.
- Glycolate + Oxygen <=> Glyoxylate + Hydrogen peroxide (R00475, EC 1.1.3.15). Catalysed by glycolate dehydrogenase FAD-linked subunit: glcD (RIN61_01270); glycolate dehydrogenase FAD-binding subunit: glcE (RIN61_01275); glycolate dehydrogenase iron-sulfur subunit: glcF (RIN61_01280).
- Glycine => L-Serine. 5,10-Methylenetetrahydrofolate + Glycine + H2O <=> Tetrahydrofolate + L-Serine (R00945, EC 2.1.2.1). Catalysed by glycine hydroxymethyltransferase: glyA (RIN61_15285), glyA (RIN61_24120).
- Hydroxypyruvate => D-Glycerate. D-Glycerate + NAD+ <=> Hydroxypyruvate + NADH + H+ (R01388, EC 1.1.1.81). Catalysed by glyoxylate/hydroxypyruvate/2-ketogluconate reductase: RIN61_02535.
- Hydroxypyruvate => D-Glycerate. D-Glycerate + NADP+ <=> Hydroxypyruvate + NADPH + H+ (R01392, EC 1.1.1.79, 1.1.1.81). Catalysed by glyoxylate/hydroxypyruvate/2-ketogluconate reductase: RIN61_02535.
- Glycine => Ammonia. Glycine + Tetrahydrofolate + NAD+ <=> 5,10-Methylenetetrahydrofolate + Ammonia + CO2 + NADH + H+ (R01221, EC 1.4.1.27). Catalysed by glycine cleavage system P protein (glycine dehydrogenase): gcvP (RIN61_10820), gcvP (RIN61_16715), gcvP (RIN61_24115); dihydrolipoyl dehydrogenase: lpdA (RIN61_03030), lpdA (RIN61_04030), lpdA (RIN61_11700); glycine cleavage system T protein (aminomethyltransferase): gcvT (RIN61_10830), gcvT (RIN61_16705), gcvT (RIN61_24125); glycine cleavage system H protein: gcvH (RIN61_10825), gcvH (RIN61_16720), gcvH (RIN61_24110).
- Glyoxylate => 2-Hydroxy-3-oxopropanoate. 2 Glyoxylate <=> 2-Hydroxy-3-oxopropanoate + CO2 (R00013, EC 4.1.1.47). Catalysed by tartronate-semialdehyde synthase: gcl (RIN61_03485).
- Formate <=> CO2. Formate + NAD+ <=> H+ + CO2 + NADH (R00519, EC 1.17.1.9). Catalysed by formate dehydrogenase major subunit: fdnG (RIN61_14315), fdhF (RIN61_20320); formate dehydrogenase iron-sulfur subunit: fdxH (RIN61_14320).
- Glycolate <=> Glyoxylate. Glycolate + NADP+ <=> Glyoxylate + NADPH + H+ (R00465, EC 1.1.1.79). Catalysed by glyoxylate/hydroxypyruvate/2-ketogluconate reductase: RIN61_02535.
- Glycolate => Glyoxylate. Glycolate + Acceptor <=> Glyoxylate + Reduced acceptor (R00476, EC 1.1.99.14). Catalysed by glycolate dehydrogenase FAD-linked subunit: glcD; glycolate dehydrogenase FAD-binding subunit: glcE; glycolate dehydrogenase iron-sulfur subunit: glcF.
- Hydroxypyruvate <=> 2-Hydroxy-3-oxopropanoate (R01394, EC 5.3.1.22). Catalysed by hydroxypyruvate isomerase: hyi (RIN61_03490).
- D-Glycerate => 2-Phospho-D-glycerate. D-Glycerate + ATP <=> 2-Phospho-D-glycerate + ADP (R08572, EC 2.7.1.165). Catalysed by glycerate 2-kinase: RIN61_25115.
- Acetate => Acetyl-CoA. ATP + Acetate + CoA <=> AMP + Diphosphate + Acetyl-CoA (R00235, EC 6.2.1.1). Catalysed by acetyl-CoA synthetase: acs (RIN61_04155), acs (RIN61_07845), RIN61_20455.
- (R,R)-Tartaric acid <=> Oxaloacetate. (R,R)-Tartaric acid <=> Oxaloacetate + H2O (R00339, EC 4.2.1.32). Catalysed by L(+)-tartrate dehydratase alpha subunit: ttdA (RIN61_22035); L(+)-tartrate dehydratase beta subunit: ttdB (RIN61_22030).
- N-Formylderivatives => Formate. N-Formyl-L-glutamate + H2O <=> Formate + L-Glutamate (R00525, EC 3.5.1.68). Catalysed by N-formylglutamate deformylase: hutG (RIN61_09895).
- N-Formylderivatives => Formate. 10-Formyltetrahydrofolate + H2O <=> Formate + Tetrahydrofolate (R00944, EC 3.5.1.10). Catalysed by formyltetrahydrofolate deformylase: purU (RIN61_06520), purU (RIN61_13460).

Name of this pathway: Glyoxylate and dicarboxylate metabolism - Pseudomonas inefficax
KEGG pathway pix00630
Class: Metabolism > Carbohydrate metabolism

Modules complete in this genome
- Glyoxylate cycle (M00012)
- Glycine cleavage system (M00621)
